# RNA processing > organelle machinery > pre-mRNA splicing > plastidial RNA splicing > group-II intron splicing > splicing factor (WSL4)

Organism: Lactuca sativa
Source: MapMan bin assignment (PLAZA 5.0)

Genes assigned to this bin (1):
- Lsat_1_v5_gn_1_781

Identifier: 16.11.4.1.1.11
Parent bin: RNA processing > organelle machinery > pre-mRNA splicing > plastidial RNA splicing > group-II intron splicing
